# Protein modification > glycosylation > N-linked glycosylation > dolichol-phosphate-linked oligosaccharide precursor assembly > alpha-1,3-mannosyltransferase (ALG3)

Organism: Sorghum bicolor
Source: MapMan bin assignment (PLAZA 5.0)

Genes assigned to this bin (1):
- LOC8056549 (dol-P-Man:Man(5)GlcNAc(2)-PP-Dol alpha-1,3-mannosyltransferase)

Identifier: 18.1.1.4.7
Parent bin: Protein modification > glycosylation > N-linked glycosylation > dolichol-phosphate-linked oligosaccharide precursor assembly
